ecYeastGEM (ecModels, model): Glycerophospholipid metabolism (part 8 of 10)
Organism: Saccharomyces cerevisiae S288C
1019 reactions and 41 genes.

- monolysocardiolipin (2-18:1, 3-18:1, 4-16:1) [mitochondrial membrane] + phosphatidylcholine (1-16:0, 2-18:1) [mitochondrial membrane] + 8.2305e-06 prot_Q06510 [cytoplasm] -> 1-acylglycerophosphocholine (16:0) [mitochondrial membrane] + cardiolipin (1-18:1, 2-18:1, 3-18:1, 4-16:1) [mitochondrial membrane]. MLCL (2-18:1, 3-18:1, 4-16:1):PC (1-16:0, 2-18:1) acyltransferase, mitochondrial membrane (No1), encoded by TAZ1.
- 1-acylglycerophosphocholine (16:0) [mitochondrial membrane] + cardiolipin (1-18:1, 2-18:1, 3-18:1, 4-16:1) [mitochondrial membrane] + 8.2305e-06 prot_Q06510 [cytoplasm] -> monolysocardiolipin (2-18:1, 3-18:1, 4-16:1) [mitochondrial membrane] + phosphatidylcholine (1-16:0, 2-18:1) [mitochondrial membrane]. MLCL (2-18:1, 3-18:1, 4-16:1):PC (1-16:0, 2-18:1) acyltransferase, mitochondrial membrane (reversible) (No1), encoded by TAZ1.
- monolysocardiolipin (2-18:1, 3-16:0, 4-18:1) [mitochondrial membrane] + phosphatidylcholine (1-16:0, 2-18:1) [mitochondrial membrane] + 8.2305e-06 prot_Q06510 [cytoplasm] -> 1-acylglycerophosphocholine (16:0) [mitochondrial membrane] + cardiolipin (1-18:1, 2-18:1, 3-16:0, 4-18:1) [mitochondrial membrane]. MLCL (2-18:1, 3-16:0, 4-18:1):PC (1-16:0, 2-18:1) acyltransferase, mitochondrial membrane (No1), encoded by TAZ1.
- cardiolipin (1-16:1, 2-18:1, 3-16:0, 4-18:1) [mitochondrial membrane] + 1-acylglycerophosphocholine (16:0) [mitochondrial membrane] + 8.2305e-06 prot_Q06510 [cytoplasm] -> monolysocardiolipin (2-18:1, 3-16:0, 4-18:1) [mitochondrial membrane] + phosphatidylcholine (1-16:0, 2-16:1) [mitochondrial membrane]. MLCL (2-18:1, 3-16:0, 4-18:1):PC (1-16:0, 2-16:1) acyltransferase, mitochondrial membrane (reversible) (No1), encoded by TAZ1.
- monolysocardiolipin (2-18:1, 3-16:0, 4-18:1) [mitochondrial membrane] + phosphatidylcholine (1-16:0, 2-16:1) [mitochondrial membrane] + 8.2305e-06 prot_Q06510 [cytoplasm] -> cardiolipin (1-16:1, 2-18:1, 3-16:0, 4-18:1) [mitochondrial membrane] + 1-acylglycerophosphocholine (16:0) [mitochondrial membrane]. MLCL (2-18:1, 3-16:0, 4-18:1):PC (1-16:0, 2-16:1) acyltransferase, mitochondrial membrane (No1), encoded by TAZ1.
- H2O [mitochondrial membrane] + cardiolipin (1-16:1, 2-18:1, 3-16:0, 4-18:1) [mitochondrial membrane] + 1.7253e-06 prot_P53264 [cytoplasm] -> H+ [mitochondrial membrane] + palmitate [mitochondrial membrane] + monolysocardiolipin (1-16:1, 2-18:1, 4-18:1) [mitochondrial membrane]. CL (1-16:1, 2-18:1, 3-16:0, 4-18:1) phospholipase (3-position), mitochondrial membrane (No1), encoded by CLD1.
- monolysocardiolipin (1-16:1, 2-18:1, 4-18:1) [mitochondrial membrane] + phosphatidylcholine (1-16:0, 2-16:1) [mitochondrial membrane] + 8.2305e-06 prot_Q06510 [cytoplasm] -> cardiolipin (1-16:1, 2-18:1, 3-16:1, 4-18:1) [mitochondrial membrane] + 1-acylglycerophosphocholine (16:0) [mitochondrial membrane]. MLCL (1-16:1, 2-18:1, 4-18:1):PC (1-16:0, 2-16:1) acyltransferase, mitochondrial membrane (No1), encoded by TAZ1.
- cardiolipin (1-16:1, 2-18:1, 3-16:1, 4-18:1) [mitochondrial membrane] + 1-acylglycerophosphocholine (16:0) [mitochondrial membrane] + 8.2305e-06 prot_Q06510 [cytoplasm] -> monolysocardiolipin (2-18:1, 3-16:1, 4-18:1) [mitochondrial membrane] + phosphatidylcholine (1-16:0, 2-16:1) [mitochondrial membrane]. MLCL (2-18:1, 3-16:1, 4-18:1):PC (1-16:0, 2-16:1) acyltransferase, mitochondrial membrane (reversible) (No1), encoded by TAZ1.
- monolysocardiolipin (2-18:1, 3-16:1, 4-18:1) [mitochondrial membrane] + phosphatidylcholine (1-16:0, 2-16:1) [mitochondrial membrane] + 8.2305e-06 prot_Q06510 [cytoplasm] -> cardiolipin (1-16:1, 2-18:1, 3-16:1, 4-18:1) [mitochondrial membrane] + 1-acylglycerophosphocholine (16:0) [mitochondrial membrane]. MLCL (2-18:1, 3-16:1, 4-18:1):PC (1-16:0, 2-16:1) acyltransferase, mitochondrial membrane (No1), encoded by TAZ1.
- cardiolipin (1-16:1, 2-18:1, 3-16:1, 4-18:1) [mitochondrial membrane] + 1-acylglycerophosphocholine (16:1) [mitochondrial membrane] + 8.2305e-06 prot_Q06510 [cytoplasm] -> monolysocardiolipin (2-18:1, 3-16:1, 4-18:1) [mitochondrial membrane] + phosphatidylcholine (1-16:1, 2-16:1) [mitochondrial membrane]. MLCL (2-18:1, 3-16:1, 4-18:1):PC (1-16:1, 2-16:1) acyltransferase, mitochondrial membrane (reversible) (No1), encoded by TAZ1.
- monolysocardiolipin (2-18:1, 3-16:1, 4-18:1) [mitochondrial membrane] + phosphatidylcholine (1-16:1, 2-16:1) [mitochondrial membrane] + 8.2305e-06 prot_Q06510 [cytoplasm] -> cardiolipin (1-16:1, 2-18:1, 3-16:1, 4-18:1) [mitochondrial membrane] + 1-acylglycerophosphocholine (16:1) [mitochondrial membrane]. MLCL (2-18:1, 3-16:1, 4-18:1):PC (1-16:1, 2-16:1) acyltransferase, mitochondrial membrane (No1), encoded by TAZ1.
- cardiolipin (1-16:1, 2-18:1, 3-16:1, 4-18:1) [mitochondrial membrane] + 1-acylglycerophosphocholine (18:0) [mitochondrial membrane] + 8.2305e-06 prot_Q06510 [cytoplasm] -> monolysocardiolipin (2-18:1, 3-16:1, 4-18:1) [mitochondrial membrane] + phosphatidylcholine (1-18:0, 2-16:1) [mitochondrial membrane]. MLCL (2-18:1, 3-16:1, 4-18:1):PC (1-18:0, 2-16:1) acyltransferase, mitochondrial membrane (reversible) (No1), encoded by TAZ1.
- monolysocardiolipin (2-18:1, 3-16:1, 4-18:1) [mitochondrial membrane] + phosphatidylcholine (1-18:0, 2-16:1) [mitochondrial membrane] + 8.2305e-06 prot_Q06510 [cytoplasm] -> cardiolipin (1-16:1, 2-18:1, 3-16:1, 4-18:1) [mitochondrial membrane] + 1-acylglycerophosphocholine (18:0) [mitochondrial membrane]. MLCL (2-18:1, 3-16:1, 4-18:1):PC (1-18:0, 2-16:1) acyltransferase, mitochondrial membrane (No1), encoded by TAZ1.
- cardiolipin (1-16:1, 2-18:1, 3-16:1, 4-18:1) [mitochondrial membrane] + 1-acylglycerophosphocholine (18:1) [mitochondrial membrane] + 8.2305e-06 prot_Q06510 [cytoplasm] -> monolysocardiolipin (2-18:1, 3-16:1, 4-18:1) [mitochondrial membrane] + phosphatidylcholine (1-18:1, 2-16:1) [mitochondrial membrane]. MLCL (2-18:1, 3-16:1, 4-18:1):PC (1-18:1, 2-16:1) acyltransferase, mitochondrial membrane (reversible) (No1), encoded by TAZ1.
- monolysocardiolipin (2-18:1, 3-16:1, 4-18:1) [mitochondrial membrane] + phosphatidylcholine (1-18:1, 2-16:1) [mitochondrial membrane] + 8.2305e-06 prot_Q06510 [cytoplasm] -> cardiolipin (1-16:1, 2-18:1, 3-16:1, 4-18:1) [mitochondrial membrane] + 1-acylglycerophosphocholine (18:1) [mitochondrial membrane]. MLCL (2-18:1, 3-16:1, 4-18:1):PC (1-18:1, 2-16:1) acyltransferase, mitochondrial membrane (No1), encoded by TAZ1.
- cardiolipin (1-16:1, 2-18:1, 3-16:1, 4-18:1) [mitochondrial membrane] + 1-acylglycerophosphocholine (16:0) [mitochondrial membrane] + 8.2305e-06 prot_Q06510 [cytoplasm] -> monolysocardiolipin (1-16:1, 2-18:1, 4-18:1) [mitochondrial membrane] + phosphatidylcholine (1-16:0, 2-16:1) [mitochondrial membrane]. MLCL (1-16:1, 2-18:1, 4-18:1):PC (1-16:0, 2-16:1) acyltransferase, mitochondrial membrane (reversible) (No1), encoded by TAZ1.
- monolysocardiolipin (1-16:1, 2-18:1, 4-18:1) [mitochondrial membrane] + phosphatidylcholine (1-16:1, 2-16:1) [mitochondrial membrane] + 8.2305e-06 prot_Q06510 [cytoplasm] -> cardiolipin (1-16:1, 2-18:1, 3-16:1, 4-18:1) [mitochondrial membrane] + 1-acylglycerophosphocholine (16:1) [mitochondrial membrane]. MLCL (1-16:1, 2-18:1, 4-18:1):PC (1-16:1, 2-16:1) acyltransferase, mitochondrial membrane (No1), encoded by TAZ1.
- cardiolipin (1-16:1, 2-18:1, 3-16:1, 4-18:1) [mitochondrial membrane] + 1-acylglycerophosphocholine (16:1) [mitochondrial membrane] + 8.2305e-06 prot_Q06510 [cytoplasm] -> monolysocardiolipin (1-16:1, 2-18:1, 4-18:1) [mitochondrial membrane] + phosphatidylcholine (1-16:1, 2-16:1) [mitochondrial membrane]. MLCL (1-16:1, 2-18:1, 4-18:1):PC (1-16:1, 2-16:1) acyltransferase, mitochondrial membrane (reversible) (No1), encoded by TAZ1.
- monolysocardiolipin (1-16:1, 2-18:1, 4-18:1) [mitochondrial membrane] + phosphatidylcholine (1-18:0, 2-16:1) [mitochondrial membrane] + 8.2305e-06 prot_Q06510 [cytoplasm] -> cardiolipin (1-16:1, 2-18:1, 3-16:1, 4-18:1) [mitochondrial membrane] + 1-acylglycerophosphocholine (18:0) [mitochondrial membrane]. MLCL (1-16:1, 2-18:1, 4-18:1):PC (1-18:0, 2-16:1) acyltransferase, mitochondrial membrane (No1), encoded by TAZ1.
- cardiolipin (1-16:1, 2-18:1, 3-16:1, 4-18:1) [mitochondrial membrane] + 1-acylglycerophosphocholine (18:0) [mitochondrial membrane] + 8.2305e-06 prot_Q06510 [cytoplasm] -> monolysocardiolipin (1-16:1, 2-18:1, 4-18:1) [mitochondrial membrane] + phosphatidylcholine (1-18:0, 2-16:1) [mitochondrial membrane]. MLCL (1-16:1, 2-18:1, 4-18:1):PC (1-18:0, 2-16:1) acyltransferase, mitochondrial membrane (reversible) (No1), encoded by TAZ1.
- monolysocardiolipin (1-16:1, 2-18:1, 4-18:1) [mitochondrial membrane] + phosphatidylcholine (1-18:1, 2-16:1) [mitochondrial membrane] + 8.2305e-06 prot_Q06510 [cytoplasm] -> cardiolipin (1-16:1, 2-18:1, 3-16:1, 4-18:1) [mitochondrial membrane] + 1-acylglycerophosphocholine (18:1) [mitochondrial membrane]. MLCL (1-16:1, 2-18:1, 4-18:1):PC (1-18:1, 2-16:1) acyltransferase, mitochondrial membrane (No1), encoded by TAZ1.
- cardiolipin (1-16:1, 2-18:1, 3-16:1, 4-18:1) [mitochondrial membrane] + 1-acylglycerophosphocholine (18:1) [mitochondrial membrane] + 8.2305e-06 prot_Q06510 [cytoplasm] -> monolysocardiolipin (1-16:1, 2-18:1, 4-18:1) [mitochondrial membrane] + phosphatidylcholine (1-18:1, 2-16:1) [mitochondrial membrane]. MLCL (1-16:1, 2-18:1, 4-18:1):PC (1-18:1, 2-16:1) acyltransferase, mitochondrial membrane (reversible) (No1), encoded by TAZ1.
- monolysocardiolipin (1-16:1, 2-18:1, 4-18:1) [mitochondrial membrane] + phosphatidylcholine (1-16:0, 2-18:1) [mitochondrial membrane] + 8.2305e-06 prot_Q06510 [cytoplasm] -> 1-acylglycerophosphocholine (16:0) [mitochondrial membrane] + cardiolipin (1-16:1, 2-18:1, 3-18:1, 4-18:1) [mitochondrial membrane]. MLCL (1-16:1, 2-18:1, 4-18:1):PC (1-16:0, 2-18:1) acyltransferase, mitochondrial membrane (No1), encoded by TAZ1.
- 1-acylglycerophosphocholine (16:0) [mitochondrial membrane] + cardiolipin (1-18:1, 2-18:1, 3-16:0, 4-18:1) [mitochondrial membrane] + 8.2305e-06 prot_Q06510 [cytoplasm] -> monolysocardiolipin (2-18:1, 3-16:0, 4-18:1) [mitochondrial membrane] + phosphatidylcholine (1-16:0, 2-18:1) [mitochondrial membrane]. MLCL (2-18:1, 3-16:0, 4-18:1):PC (1-16:0, 2-18:1) acyltransferase, mitochondrial membrane (reversible) (No1), encoded by TAZ1.
- monolysocardiolipin (2-18:1, 3-16:0, 4-18:1) [mitochondrial membrane] + phosphatidylcholine (1-16:1, 2-16:1) [mitochondrial membrane] + 8.2305e-06 prot_Q06510 [cytoplasm] -> cardiolipin (1-16:1, 2-18:1, 3-16:0, 4-18:1) [mitochondrial membrane] + 1-acylglycerophosphocholine (16:1) [mitochondrial membrane]. MLCL (2-18:1, 3-16:0, 4-18:1):PC (1-16:1, 2-16:1) acyltransferase, mitochondrial membrane (No1), encoded by TAZ1.
- cardiolipin (1-16:1, 2-18:1, 3-16:0, 4-18:1) [mitochondrial membrane] + 1-acylglycerophosphocholine (16:1) [mitochondrial membrane] + 8.2305e-06 prot_Q06510 [cytoplasm] -> monolysocardiolipin (2-18:1, 3-16:0, 4-18:1) [mitochondrial membrane] + phosphatidylcholine (1-16:1, 2-16:1) [mitochondrial membrane]. MLCL (2-18:1, 3-16:0, 4-18:1):PC (1-16:1, 2-16:1) acyltransferase, mitochondrial membrane (reversible) (No1), encoded by TAZ1.
- monolysocardiolipin (2-18:1, 3-16:0, 4-18:1) [mitochondrial membrane] + phosphatidylcholine (1-18:0, 2-16:1) [mitochondrial membrane] + 8.2305e-06 prot_Q06510 [cytoplasm] -> cardiolipin (1-16:1, 2-18:1, 3-16:0, 4-18:1) [mitochondrial membrane] + 1-acylglycerophosphocholine (18:0) [mitochondrial membrane]. MLCL (2-18:1, 3-16:0, 4-18:1):PC (1-18:0, 2-16:1) acyltransferase, mitochondrial membrane (No1), encoded by TAZ1.
- cardiolipin (1-16:1, 2-18:1, 3-16:0, 4-18:1) [mitochondrial membrane] + 1-acylglycerophosphocholine (18:0) [mitochondrial membrane] + 8.2305e-06 prot_Q06510 [cytoplasm] -> monolysocardiolipin (2-18:1, 3-16:0, 4-18:1) [mitochondrial membrane] + phosphatidylcholine (1-18:0, 2-16:1) [mitochondrial membrane]. MLCL (2-18:1, 3-16:0, 4-18:1):PC (1-18:0, 2-16:1) acyltransferase, mitochondrial membrane (reversible) (No1), encoded by TAZ1.
- monolysocardiolipin (2-18:1, 3-16:0, 4-18:1) [mitochondrial membrane] + phosphatidylcholine (1-18:1, 2-16:1) [mitochondrial membrane] + 8.2305e-06 prot_Q06510 [cytoplasm] -> cardiolipin (1-16:1, 2-18:1, 3-16:0, 4-18:1) [mitochondrial membrane] + 1-acylglycerophosphocholine (18:1) [mitochondrial membrane]. MLCL (2-18:1, 3-16:0, 4-18:1):PC (1-18:1, 2-16:1) acyltransferase, mitochondrial membrane (No1), encoded by TAZ1.
- cardiolipin (1-16:1, 2-18:1, 3-16:0, 4-18:1) [mitochondrial membrane] + 1-acylglycerophosphocholine (18:1) [mitochondrial membrane] + 8.2305e-06 prot_Q06510 [cytoplasm] -> monolysocardiolipin (2-18:1, 3-16:0, 4-18:1) [mitochondrial membrane] + phosphatidylcholine (1-18:1, 2-16:1) [mitochondrial membrane]. MLCL (2-18:1, 3-16:0, 4-18:1):PC (1-18:1, 2-16:1) acyltransferase, mitochondrial membrane (reversible) (No1), encoded by TAZ1.
- monolysocardiolipin (2-18:1, 3-16:0, 4-18:1) [mitochondrial membrane] + phosphatidylcholine (1-16:1, 2-18:1) [mitochondrial membrane] + 8.2305e-06 prot_Q06510 [cytoplasm] -> 1-acylglycerophosphocholine (16:1) [mitochondrial membrane] + cardiolipin (1-18:1, 2-18:1, 3-16:0, 4-18:1) [mitochondrial membrane]. MLCL (2-18:1, 3-16:0, 4-18:1):PC (1-16:1, 2-18:1) acyltransferase, mitochondrial membrane (No1), encoded by TAZ1.
- 1-acylglycerophosphocholine (16:1) [mitochondrial membrane] + cardiolipin (1-18:1, 2-18:1, 3-16:0, 4-18:1) [mitochondrial membrane] + 8.2305e-06 prot_Q06510 [cytoplasm] -> monolysocardiolipin (2-18:1, 3-16:0, 4-18:1) [mitochondrial membrane] + phosphatidylcholine (1-16:1, 2-18:1) [mitochondrial membrane]. MLCL (2-18:1, 3-16:0, 4-18:1):PC (1-16:1, 2-18:1) acyltransferase, mitochondrial membrane (reversible) (No1), encoded by TAZ1.
- monolysocardiolipin (2-18:1, 3-16:0, 4-18:1) [mitochondrial membrane] + phosphatidylcholine (1-18:0, 2-18:1) [mitochondrial membrane] + 8.2305e-06 prot_Q06510 [cytoplasm] -> 1-acylglycerophosphocholine (18:0) [mitochondrial membrane] + cardiolipin (1-18:1, 2-18:1, 3-16:0, 4-18:1) [mitochondrial membrane]. MLCL (2-18:1, 3-16:0, 4-18:1):PC (1-18:0, 2-18:1) acyltransferase, mitochondrial membrane (No1), encoded by TAZ1.
- 1-acylglycerophosphocholine (18:0) [mitochondrial membrane] + cardiolipin (1-18:1, 2-18:1, 3-18:0, 4-16:1) [mitochondrial membrane] + 8.2305e-06 prot_Q06510 [cytoplasm] -> monolysocardiolipin (2-18:1, 3-18:0, 4-16:1) [mitochondrial membrane] + phosphatidylcholine (1-18:0, 2-18:1) [mitochondrial membrane]. MLCL (2-18:1, 3-18:0, 4-16:1):PC (1-18:0, 2-18:1) acyltransferase, mitochondrial membrane (reversible) (No1), encoded by TAZ1.
- monolysocardiolipin (2-18:1, 3-16:1, 4-18:1) [mitochondrial membrane] + phosphatidylcholine (1-18:0, 2-18:1) [mitochondrial membrane] + 8.2305e-06 prot_Q06510 [cytoplasm] -> 1-acylglycerophosphocholine (18:0) [mitochondrial membrane] + cardiolipin (1-18:1, 2-18:1, 3-16:1, 4-18:1) [mitochondrial membrane]. MLCL (2-18:1, 3-16:1, 4-18:1):PC (1-18:0, 2-18:1) acyltransferase, mitochondrial membrane (No1), encoded by TAZ1.
- 1-acylglycerophosphocholine (18:0) [mitochondrial membrane] + cardiolipin (1-18:1, 2-18:1, 3-18:1, 4-16:1) [mitochondrial membrane] + 8.2305e-06 prot_Q06510 [cytoplasm] -> monolysocardiolipin (2-18:1, 3-18:1, 4-16:1) [mitochondrial membrane] + phosphatidylcholine (1-18:0, 2-18:1) [mitochondrial membrane]. MLCL (2-18:1, 3-18:1, 4-16:1):PC (1-18:0, 2-18:1) acyltransferase, mitochondrial membrane (reversible) (No1), encoded by TAZ1.
- monolysocardiolipin (1-16:0, 2-16:1, 4-16:1) [mitochondrial membrane] + phosphatidylcholine (1-18:0, 2-18:1) [mitochondrial membrane] + 8.2305e-06 prot_Q06510 [cytoplasm] -> cardiolipin (1-16:0, 2-16:1, 3-18:1, 4-16:1) [mitochondrial membrane] + 1-acylglycerophosphocholine (18:0) [mitochondrial membrane]. MLCL (1-16:0, 2-16:1, 4-16:1):PC (1-18:0, 2-18:1) acyltransferase, mitochondrial membrane (No1), encoded by TAZ1.
- H2O [mitochondrial membrane] + cardiolipin (1-16:0, 2-16:1, 3-18:1, 4-16:1) [mitochondrial membrane] + 1.7253e-06 prot_P53264 [cytoplasm] -> H+ [mitochondrial membrane] + palmitate [mitochondrial membrane] + monolysocardiolipin (2-16:1, 3-18:1, 4-16:1) [mitochondrial membrane]. CL (1-16:0, 2-16:1, 3-18:1, 4-16:1) phospholipase (1-position), mitochondrial membrane (No1), encoded by CLD1.
- cardiolipin (1-16:0, 2-16:1, 3-18:1, 4-16:1) [mitochondrial membrane] + 1-acylglycerophosphocholine (16:0) [mitochondrial membrane] + 8.2305e-06 prot_Q06510 [cytoplasm] -> monolysocardiolipin (1-16:0, 2-16:1, 4-16:1) [mitochondrial membrane] + phosphatidylcholine (1-16:0, 2-18:1) [mitochondrial membrane]. MLCL (1-16:0, 2-16:1, 4-16:1):PC (1-16:0, 2-18:1) acyltransferase, mitochondrial membrane (reversible) (No1), encoded by TAZ1.
- monolysocardiolipin (1-16:0, 2-16:1, 4-16:1) [mitochondrial membrane] + phosphatidylcholine (1-16:0, 2-16:1) [mitochondrial membrane] + 8.2305e-06 prot_Q06510 [cytoplasm] -> cardiolipin (1-16:0, 2-16:1, 3-16:1, 4-16:1) [mitochondrial membrane] + 1-acylglycerophosphocholine (16:0) [mitochondrial membrane]. MLCL (1-16:0, 2-16:1, 4-16:1):PC (1-16:0, 2-16:1) acyltransferase, mitochondrial membrane (No1), encoded by TAZ1.
- H2O [mitochondrial membrane] + cardiolipin (1-16:0, 2-16:1, 3-16:1, 4-16:1) [mitochondrial membrane] + 1.7253e-06 prot_P53264 [cytoplasm] -> H+ [mitochondrial membrane] + palmitate [mitochondrial membrane] + monolysocardiolipin (2-16:1, 3-16:1, 4-16:1) [mitochondrial membrane]. CL (1-16:0, 2-16:1, 3-16:1, 4-16:1) phospholipase (1-position), mitochondrial membrane (No1), encoded by CLD1.
- cardiolipin (1-16:0, 2-16:1, 3-16:1, 4-16:1) [mitochondrial membrane] + 1-acylglycerophosphocholine (16:0) [mitochondrial membrane] + 8.2305e-06 prot_Q06510 [cytoplasm] -> monolysocardiolipin (1-16:0, 2-16:1, 4-16:1) [mitochondrial membrane] + phosphatidylcholine (1-16:0, 2-16:1) [mitochondrial membrane]. MLCL (1-16:0, 2-16:1, 4-16:1):PC (1-16:0, 2-16:1) acyltransferase, mitochondrial membrane (reversible) (No1), encoded by TAZ1.
- monolysocardiolipin (1-16:0, 2-16:1, 4-16:1) [mitochondrial membrane] + phosphatidylcholine (1-16:1, 2-16:1) [mitochondrial membrane] + 8.2305e-06 prot_Q06510 [cytoplasm] -> cardiolipin (1-16:0, 2-16:1, 3-16:1, 4-16:1) [mitochondrial membrane] + 1-acylglycerophosphocholine (16:1) [mitochondrial membrane]. MLCL (1-16:0, 2-16:1, 4-16:1):PC (1-16:1, 2-16:1) acyltransferase, mitochondrial membrane (No1), encoded by TAZ1.
- cardiolipin (1-16:0, 2-16:1, 3-16:1, 4-16:1) [mitochondrial membrane] + 1-acylglycerophosphocholine (16:1) [mitochondrial membrane] + 8.2305e-06 prot_Q06510 [cytoplasm] -> monolysocardiolipin (1-16:0, 2-16:1, 4-16:1) [mitochondrial membrane] + phosphatidylcholine (1-16:1, 2-16:1) [mitochondrial membrane]. MLCL (1-16:0, 2-16:1, 4-16:1):PC (1-16:1, 2-16:1) acyltransferase, mitochondrial membrane (reversible) (No1), encoded by TAZ1.
- monolysocardiolipin (1-16:0, 2-16:1, 4-16:1) [mitochondrial membrane] + phosphatidylcholine (1-18:0, 2-16:1) [mitochondrial membrane] + 8.2305e-06 prot_Q06510 [cytoplasm] -> cardiolipin (1-16:0, 2-16:1, 3-16:1, 4-16:1) [mitochondrial membrane] + 1-acylglycerophosphocholine (18:0) [mitochondrial membrane]. MLCL (1-16:0, 2-16:1, 4-16:1):PC (1-18:0, 2-16:1) acyltransferase, mitochondrial membrane (No1), encoded by TAZ1.
- cardiolipin (1-16:0, 2-16:1, 3-16:1, 4-16:1) [mitochondrial membrane] + 1-acylglycerophosphocholine (18:0) [mitochondrial membrane] + 8.2305e-06 prot_Q06510 [cytoplasm] -> monolysocardiolipin (1-16:0, 2-16:1, 4-16:1) [mitochondrial membrane] + phosphatidylcholine (1-18:0, 2-16:1) [mitochondrial membrane]. MLCL (1-16:0, 2-16:1, 4-16:1):PC (1-18:0, 2-16:1) acyltransferase, mitochondrial membrane (reversible) (No1), encoded by TAZ1.
- monolysocardiolipin (1-16:0, 2-16:1, 4-16:1) [mitochondrial membrane] + phosphatidylcholine (1-18:1, 2-16:1) [mitochondrial membrane] + 8.2305e-06 prot_Q06510 [cytoplasm] -> cardiolipin (1-16:0, 2-16:1, 3-16:1, 4-16:1) [mitochondrial membrane] + 1-acylglycerophosphocholine (18:1) [mitochondrial membrane]. MLCL (1-16:0, 2-16:1, 4-16:1):PC (1-18:1, 2-16:1) acyltransferase, mitochondrial membrane (No1), encoded by TAZ1.
- cardiolipin (1-16:0, 2-16:1, 3-16:1, 4-16:1) [mitochondrial membrane] + 1-acylglycerophosphocholine (18:1) [mitochondrial membrane] + 8.2305e-06 prot_Q06510 [cytoplasm] -> monolysocardiolipin (1-16:0, 2-16:1, 4-16:1) [mitochondrial membrane] + phosphatidylcholine (1-18:1, 2-16:1) [mitochondrial membrane]. MLCL (1-16:0, 2-16:1, 4-16:1):PC (1-18:1, 2-16:1) acyltransferase, mitochondrial membrane (reversible) (No1), encoded by TAZ1.
- monolysocardiolipin (1-16:0, 2-16:1, 4-16:1) [mitochondrial membrane] + phosphatidylcholine (1-16:0, 2-18:1) [mitochondrial membrane] + 8.2305e-06 prot_Q06510 [cytoplasm] -> cardiolipin (1-16:0, 2-16:1, 3-18:1, 4-16:1) [mitochondrial membrane] + 1-acylglycerophosphocholine (16:0) [mitochondrial membrane]. MLCL (1-16:0, 2-16:1, 4-16:1):PC (1-16:0, 2-18:1) acyltransferase, mitochondrial membrane (No1), encoded by TAZ1.
- cardiolipin (1-16:0, 2-16:1, 3-18:1, 4-16:1) [mitochondrial membrane] + 1-acylglycerophosphocholine (16:1) [mitochondrial membrane] + 8.2305e-06 prot_Q06510 [cytoplasm] -> monolysocardiolipin (1-16:0, 2-16:1, 4-16:1) [mitochondrial membrane] + phosphatidylcholine (1-16:1, 2-18:1) [mitochondrial membrane]. MLCL (1-16:0, 2-16:1, 4-16:1):PC (1-16:1, 2-18:1) acyltransferase, mitochondrial membrane (reversible) (No1), encoded by TAZ1.
- monolysocardiolipin (1-16:0, 2-16:1, 4-16:1) [mitochondrial membrane] + phosphatidylcholine (1-16:1, 2-18:1) [mitochondrial membrane] + 8.2305e-06 prot_Q06510 [cytoplasm] -> cardiolipin (1-16:0, 2-16:1, 3-18:1, 4-16:1) [mitochondrial membrane] + 1-acylglycerophosphocholine (16:1) [mitochondrial membrane]. MLCL (1-16:0, 2-16:1, 4-16:1):PC (1-16:1, 2-18:1) acyltransferase, mitochondrial membrane (No1), encoded by TAZ1.
- cardiolipin (1-16:0, 2-16:1, 3-18:1, 4-16:1) [mitochondrial membrane] + 1-acylglycerophosphocholine (18:0) [mitochondrial membrane] + 8.2305e-06 prot_Q06510 [cytoplasm] -> monolysocardiolipin (1-16:0, 2-16:1, 4-16:1) [mitochondrial membrane] + phosphatidylcholine (1-18:0, 2-18:1) [mitochondrial membrane]. MLCL (1-16:0, 2-16:1, 4-16:1):PC (1-18:0, 2-18:1) acyltransferase, mitochondrial membrane (reversible) (No1), encoded by TAZ1.
- monolysocardiolipin (1-16:0, 2-16:1, 4-16:1) [mitochondrial membrane] + phosphatidylcholine (1-18:1, 2-18:1) [mitochondrial membrane] + 8.2305e-06 prot_Q06510 [cytoplasm] -> cardiolipin (1-16:0, 2-16:1, 3-18:1, 4-16:1) [mitochondrial membrane] + 1-acylglycerophosphocholine (18:1) [mitochondrial membrane]. MLCL (1-16:0, 2-16:1, 4-16:1):PC (1-18:1, 2-18:1) acyltransferase, mitochondrial membrane (No1), encoded by TAZ1.
- cardiolipin (1-16:0, 2-16:1, 3-18:1, 4-16:1) [mitochondrial membrane] + 1-acylglycerophosphocholine (18:1) [mitochondrial membrane] + 8.2305e-06 prot_Q06510 [cytoplasm] -> monolysocardiolipin (1-16:0, 2-16:1, 4-16:1) [mitochondrial membrane] + phosphatidylcholine (1-18:1, 2-18:1) [mitochondrial membrane]. MLCL (1-16:0, 2-16:1, 4-16:1):PC (1-18:1, 2-18:1) acyltransferase, mitochondrial membrane (reversible) (No1), encoded by TAZ1.
- monolysocardiolipin (2-18:1, 3-16:0, 4-18:1) [mitochondrial membrane] + phosphatidylcholine (1-18:1, 2-18:1) [mitochondrial membrane] + 8.2305e-06 prot_Q06510 [cytoplasm] -> 1-acylglycerophosphocholine (18:1) [mitochondrial membrane] + cardiolipin (1-18:1, 2-18:1, 3-16:0, 4-18:1) [mitochondrial membrane]. MLCL (2-18:1, 3-16:0, 4-18:1):PC (1-18:1, 2-18:1) acyltransferase, mitochondrial membrane (No1), encoded by TAZ1.
- 1-acylglycerophosphocholine (18:1) [mitochondrial membrane] + cardiolipin (1-18:1, 2-18:1, 3-18:1, 4-16:1) [mitochondrial membrane] + 8.2305e-06 prot_Q06510 [cytoplasm] -> monolysocardiolipin (2-18:1, 3-18:1, 4-16:1) [mitochondrial membrane] + phosphatidylcholine (1-18:1, 2-18:1) [mitochondrial membrane]. MLCL (2-18:1, 3-18:1, 4-16:1):PC (1-18:1, 2-18:1) acyltransferase, mitochondrial membrane (reversible) (No1), encoded by TAZ1.
- monolysocardiolipin (2-18:1, 3-16:1, 4-18:1) [mitochondrial membrane] + phosphatidylcholine (1-18:1, 2-18:1) [mitochondrial membrane] + 8.2305e-06 prot_Q06510 [cytoplasm] -> 1-acylglycerophosphocholine (18:1) [mitochondrial membrane] + cardiolipin (1-18:1, 2-18:1, 3-16:1, 4-18:1) [mitochondrial membrane]. MLCL (2-18:1, 3-16:1, 4-18:1):PC (1-18:1, 2-18:1) acyltransferase, mitochondrial membrane (No1), encoded by TAZ1.
- 1-acylglycerophosphocholine (18:1) [mitochondrial membrane] + cardiolipin (1-18:1, 2-18:1, 3-16:0, 4-18:1) [mitochondrial membrane] + 8.2305e-06 prot_Q06510 [cytoplasm] -> monolysocardiolipin (2-18:1, 3-16:0, 4-18:1) [mitochondrial membrane] + phosphatidylcholine (1-18:1, 2-18:1) [mitochondrial membrane]. MLCL (2-18:1, 3-16:0, 4-18:1):PC (1-18:1, 2-18:1) acyltransferase, mitochondrial membrane (reversible) (No1), encoded by TAZ1.
- monolysocardiolipin (1-16:0, 2-16:1, 4-18:1) [mitochondrial membrane] + phosphatidylcholine (1-18:1, 2-18:1) [mitochondrial membrane] + 8.2305e-06 prot_Q06510 [cytoplasm] -> 1-acylglycerophosphocholine (18:1) [mitochondrial membrane] + cardiolipin (1-16:0, 2-16:1, 3-18:1, 4-18:1) [mitochondrial membrane]. MLCL (1-16:0, 2-16:1, 4-18:1):PC (1-18:1, 2-18:1) acyltransferase, mitochondrial membrane (No1), encoded by TAZ1.
- 1-acylglycerophosphocholine (18:1) [mitochondrial membrane] + cardiolipin (1-18:1, 2-18:1, 3-16:1, 4-18:1) [mitochondrial membrane] + 8.2305e-06 prot_Q06510 [cytoplasm] -> monolysocardiolipin (2-18:1, 3-16:1, 4-18:1) [mitochondrial membrane] + phosphatidylcholine (1-18:1, 2-18:1) [mitochondrial membrane]. MLCL (2-18:1, 3-16:1, 4-18:1):PC (1-18:1, 2-18:1) acyltransferase, mitochondrial membrane (reversible) (No1), encoded by TAZ1.
- monolysocardiolipin (2-18:1, 3-16:1, 4-18:1) [mitochondrial membrane] + phosphatidylcholine (1-16:0, 2-18:1) [mitochondrial membrane] + 8.2305e-06 prot_Q06510 [cytoplasm] -> 1-acylglycerophosphocholine (16:0) [mitochondrial membrane] + cardiolipin (1-18:1, 2-18:1, 3-16:1, 4-18:1) [mitochondrial membrane]. MLCL (2-18:1, 3-16:1, 4-18:1):PC (1-16:0, 2-18:1) acyltransferase, mitochondrial membrane (No1), encoded by TAZ1.
- 1-acylglycerophosphocholine (16:0) [mitochondrial membrane] + cardiolipin (1-18:1, 2-18:1, 3-16:1, 4-18:1) [mitochondrial membrane] + 8.2305e-06 prot_Q06510 [cytoplasm] -> monolysocardiolipin (2-18:1, 3-16:1, 4-18:1) [mitochondrial membrane] + phosphatidylcholine (1-16:0, 2-18:1) [mitochondrial membrane]. MLCL (2-18:1, 3-16:1, 4-18:1):PC (1-16:0, 2-18:1) acyltransferase, mitochondrial membrane (reversible) (No1), encoded by TAZ1.
- monolysocardiolipin (2-18:1, 3-16:1, 4-18:1) [mitochondrial membrane] + phosphatidylcholine (1-16:1, 2-18:1) [mitochondrial membrane] + 8.2305e-06 prot_Q06510 [cytoplasm] -> 1-acylglycerophosphocholine (16:1) [mitochondrial membrane] + cardiolipin (1-18:1, 2-18:1, 3-16:1, 4-18:1) [mitochondrial membrane]. MLCL (2-18:1, 3-16:1, 4-18:1):PC (1-16:1, 2-18:1) acyltransferase, mitochondrial membrane (No1), encoded by TAZ1.
- 1-acylglycerophosphocholine (16:1) [mitochondrial membrane] + cardiolipin (1-18:1, 2-18:1, 3-16:1, 4-18:1) [mitochondrial membrane] + 8.2305e-06 prot_Q06510 [cytoplasm] -> monolysocardiolipin (2-18:1, 3-16:1, 4-18:1) [mitochondrial membrane] + phosphatidylcholine (1-16:1, 2-18:1) [mitochondrial membrane]. MLCL (2-18:1, 3-16:1, 4-18:1):PC (1-16:1, 2-18:1) acyltransferase, mitochondrial membrane (reversible) (No1), encoded by TAZ1.
- monolysocardiolipin (1-16:0, 2-16:1, 4-18:1) [mitochondrial membrane] + phosphatidylcholine (1-16:1, 2-18:1) [mitochondrial membrane] + 8.2305e-06 prot_Q06510 [cytoplasm] -> 1-acylglycerophosphocholine (16:1) [mitochondrial membrane] + cardiolipin (1-16:0, 2-16:1, 3-18:1, 4-18:1) [mitochondrial membrane]. MLCL (1-16:0, 2-16:1, 4-18:1):PC (1-16:1, 2-18:1) acyltransferase, mitochondrial membrane (No1), encoded by TAZ1.
- cardiolipin (1-16:0, 2-16:1, 3-16:1, 4-18:1) [mitochondrial membrane] + 1-acylglycerophosphocholine (16:1) [mitochondrial membrane] + 8.2305e-06 prot_Q06510 [cytoplasm] -> monolysocardiolipin (1-16:0, 2-16:1, 4-18:1) [mitochondrial membrane] + phosphatidylcholine (1-16:1, 2-16:1) [mitochondrial membrane]. MLCL (1-16:0, 2-16:1, 4-18:1):PC (1-16:1, 2-16:1) acyltransferase, mitochondrial membrane (reversible) (No1), encoded by TAZ1.
- monolysocardiolipin (1-16:0, 2-16:1, 4-18:1) [mitochondrial membrane] + phosphatidylcholine (1-16:0, 2-16:1) [mitochondrial membrane] + 8.2305e-06 prot_Q06510 [cytoplasm] -> cardiolipin (1-16:0, 2-16:1, 3-16:1, 4-18:1) [mitochondrial membrane] + 1-acylglycerophosphocholine (16:0) [mitochondrial membrane]. MLCL (1-16:0, 2-16:1, 4-18:1):PC (1-16:0, 2-16:1) acyltransferase, mitochondrial membrane (No1), encoded by TAZ1.
- H2O [mitochondrial membrane] + cardiolipin (1-16:0, 2-16:1, 3-16:1, 4-18:1) [mitochondrial membrane] + 1.7253e-06 prot_P53264 [cytoplasm] -> H+ [mitochondrial membrane] + palmitate [mitochondrial membrane] + monolysocardiolipin (2-16:1, 3-16:1, 4-18:1) [mitochondrial membrane]. CL (1-16:0, 2-16:1, 3-16:1, 4-18:1) phospholipase (1-position), mitochondrial membrane (No1), encoded by CLD1.
- cardiolipin (1-16:0, 2-16:1, 3-16:1, 4-18:1) [mitochondrial membrane] + 1-acylglycerophosphocholine (16:0) [mitochondrial membrane] + 8.2305e-06 prot_Q06510 [cytoplasm] -> monolysocardiolipin (1-16:0, 2-16:1, 4-18:1) [mitochondrial membrane] + phosphatidylcholine (1-16:0, 2-16:1) [mitochondrial membrane]. MLCL (1-16:0, 2-16:1, 4-18:1):PC (1-16:0, 2-16:1) acyltransferase, mitochondrial membrane (reversible) (No1), encoded by TAZ1.
- monolysocardiolipin (1-16:0, 2-16:1, 4-18:1) [mitochondrial membrane] + phosphatidylcholine (1-16:1, 2-16:1) [mitochondrial membrane] + 8.2305e-06 prot_Q06510 [cytoplasm] -> cardiolipin (1-16:0, 2-16:1, 3-16:1, 4-18:1) [mitochondrial membrane] + 1-acylglycerophosphocholine (16:1) [mitochondrial membrane]. MLCL (1-16:0, 2-16:1, 4-18:1):PC (1-16:1, 2-16:1) acyltransferase, mitochondrial membrane (No1), encoded by TAZ1.
- cardiolipin (1-16:0, 2-16:1, 3-16:1, 4-18:1) [mitochondrial membrane] + 1-acylglycerophosphocholine (18:0) [mitochondrial membrane] + 8.2305e-06 prot_Q06510 [cytoplasm] -> monolysocardiolipin (1-16:0, 2-16:1, 4-18:1) [mitochondrial membrane] + phosphatidylcholine (1-18:0, 2-16:1) [mitochondrial membrane]. MLCL (1-16:0, 2-16:1, 4-18:1):PC (1-18:0, 2-16:1) acyltransferase, mitochondrial membrane (reversible) (No1), encoded by TAZ1.
- monolysocardiolipin (1-16:0, 2-16:1, 4-18:1) [mitochondrial membrane] + phosphatidylcholine (1-18:0, 2-16:1) [mitochondrial membrane] + 8.2305e-06 prot_Q06510 [cytoplasm] -> cardiolipin (1-16:0, 2-16:1, 3-16:1, 4-18:1) [mitochondrial membrane] + 1-acylglycerophosphocholine (18:0) [mitochondrial membrane]. MLCL (1-16:0, 2-16:1, 4-18:1):PC (1-18:0, 2-16:1) acyltransferase, mitochondrial membrane (No1), encoded by TAZ1.
- cardiolipin (1-16:0, 2-16:1, 3-16:1, 4-18:1) [mitochondrial membrane] + 1-acylglycerophosphocholine (18:1) [mitochondrial membrane] + 8.2305e-06 prot_Q06510 [cytoplasm] -> monolysocardiolipin (1-16:0, 2-16:1, 4-18:1) [mitochondrial membrane] + phosphatidylcholine (1-18:1, 2-16:1) [mitochondrial membrane]. MLCL (1-16:0, 2-16:1, 4-18:1):PC (1-18:1, 2-16:1) acyltransferase, mitochondrial membrane (reversible) (No1), encoded by TAZ1.
- monolysocardiolipin (1-16:0, 2-16:1, 4-18:1) [mitochondrial membrane] + phosphatidylcholine (1-18:1, 2-16:1) [mitochondrial membrane] + 8.2305e-06 prot_Q06510 [cytoplasm] -> cardiolipin (1-16:0, 2-16:1, 3-16:1, 4-18:1) [mitochondrial membrane] + 1-acylglycerophosphocholine (18:1) [mitochondrial membrane]. MLCL (1-16:0, 2-16:1, 4-18:1):PC (1-18:1, 2-16:1) acyltransferase, mitochondrial membrane (No1), encoded by TAZ1.
- 1-acylglycerophosphocholine (18:1) [mitochondrial membrane] + cardiolipin (1-16:0, 2-16:1, 3-18:1, 4-18:1) [mitochondrial membrane] + 8.2305e-06 prot_Q06510 [cytoplasm] -> monolysocardiolipin (1-16:0, 2-16:1, 4-18:1) [mitochondrial membrane] + phosphatidylcholine (1-18:1, 2-18:1) [mitochondrial membrane]. MLCL (1-16:0, 2-16:1, 4-18:1):PC (1-18:1, 2-18:1) acyltransferase, mitochondrial membrane (reversible) (No1), encoded by TAZ1.
- monolysocardiolipin (1-16:0, 2-16:1, 4-18:1) [mitochondrial membrane] + phosphatidylcholine (1-16:0, 2-18:1) [mitochondrial membrane] + 8.2305e-06 prot_Q06510 [cytoplasm] -> 1-acylglycerophosphocholine (16:0) [mitochondrial membrane] + cardiolipin (1-16:0, 2-16:1, 3-18:1, 4-18:1) [mitochondrial membrane]. MLCL (1-16:0, 2-16:1, 4-18:1):PC (1-16:0, 2-18:1) acyltransferase, mitochondrial membrane (No1), encoded by TAZ1.
- 1-acylglycerophosphocholine (16:0) [mitochondrial membrane] + cardiolipin (1-16:0, 2-16:1, 3-18:1, 4-18:1) [mitochondrial membrane] + 8.2305e-06 prot_Q06510 [cytoplasm] -> monolysocardiolipin (1-16:0, 2-16:1, 4-18:1) [mitochondrial membrane] + phosphatidylcholine (1-16:0, 2-18:1) [mitochondrial membrane]. MLCL (1-16:0, 2-16:1, 4-18:1):PC (1-16:0, 2-18:1) acyltransferase, mitochondrial membrane (reversible) (No1), encoded by TAZ1.
- monolysocardiolipin (1-16:0, 2-16:1, 4-18:1) [mitochondrial membrane] + phosphatidylcholine (1-18:0, 2-18:1) [mitochondrial membrane] + 8.2305e-06 prot_Q06510 [cytoplasm] -> 1-acylglycerophosphocholine (18:0) [mitochondrial membrane] + cardiolipin (1-16:0, 2-16:1, 3-18:1, 4-18:1) [mitochondrial membrane]. MLCL (1-16:0, 2-16:1, 4-18:1):PC (1-18:0, 2-18:1) acyltransferase, mitochondrial membrane (No1), encoded by TAZ1.
- 1-acylglycerophosphocholine (18:0) [mitochondrial membrane] + cardiolipin (1-18:1, 2-18:1, 3-16:0, 4-18:1) [mitochondrial membrane] + 8.2305e-06 prot_Q06510 [cytoplasm] -> monolysocardiolipin (2-18:1, 3-16:0, 4-18:1) [mitochondrial membrane] + phosphatidylcholine (1-18:0, 2-18:1) [mitochondrial membrane]. MLCL (2-18:1, 3-16:0, 4-18:1):PC (1-18:0, 2-18:1) acyltransferase, mitochondrial membrane (reversible) (No1), encoded by TAZ1.
- monolysocardiolipin (1-16:1, 2-16:1, 4-18:1) [mitochondrial membrane] + phosphatidylcholine (1-18:0, 2-18:1) [mitochondrial membrane] + 8.2305e-06 prot_Q06510 [cytoplasm] -> 1-acylglycerophosphocholine (18:0) [mitochondrial membrane] + cardiolipin (1-16:1, 2-16:1, 3-18:1, 4-18:1) [mitochondrial membrane]. MLCL (1-16:1, 2-16:1, 4-18:1):PC (1-18:0, 2-18:1) acyltransferase, mitochondrial membrane (No1), encoded by TAZ1.
- 1-acylglycerophosphocholine (18:0) [mitochondrial membrane] + cardiolipin (1-18:1, 2-18:1, 3-16:1, 4-18:1) [mitochondrial membrane] + 8.2305e-06 prot_Q06510 [cytoplasm] -> monolysocardiolipin (2-18:1, 3-16:1, 4-18:1) [mitochondrial membrane] + phosphatidylcholine (1-18:0, 2-18:1) [mitochondrial membrane]. MLCL (2-18:1, 3-16:1, 4-18:1):PC (1-18:0, 2-18:1) acyltransferase, mitochondrial membrane (reversible) (No1), encoded by TAZ1.
- monolysocardiolipin (1-18:0, 2-16:1, 4-16:1) [mitochondrial membrane] + phosphatidylcholine (1-18:0, 2-18:1) [mitochondrial membrane] + 8.2305e-06 prot_Q06510 [cytoplasm] -> cardiolipin (1-18:0, 2-16:1, 3-18:1, 4-16:1) [mitochondrial membrane] + 1-acylglycerophosphocholine (18:0) [mitochondrial membrane]. MLCL (1-18:0, 2-16:1, 4-16:1):PC (1-18:0, 2-18:1) acyltransferase, mitochondrial membrane (No1), encoded by TAZ1.
- H2O [mitochondrial membrane] + cardiolipin (1-18:0, 2-16:1, 3-18:1, 4-16:1) [mitochondrial membrane] + 1.7253e-06 prot_P53264 [cytoplasm] -> H+ [mitochondrial membrane] + monolysocardiolipin (2-16:1, 3-18:1, 4-16:1) [mitochondrial membrane] + stearate [mitochondrial membrane]. CL (1-18:0, 2-16:1, 3-18:1, 4-16:1) phospholipase (1-position), mitochondrial membrane (No1), encoded by CLD1.